# RNA processing > organelle machinery > pre-mRNA splicing > mitochondrial RNA splicing > group-II intron splicing > splicing factor (mCSF)

Organism: Avicennia marina
Source: MapMan bin assignment (PLAZA 5.0)

Genes assigned to this bin (2):
- MSTRG.15153
- MSTRG.20782

Identifier: 16.11.4.2.1.8
Parent bin: RNA processing > organelle machinery > pre-mRNA splicing > mitochondrial RNA splicing > group-II intron splicing
